A KEGG organism pathway
Organism: Nostoc flagelliforme (Prokaryotes > Bacteria > Cyanobacteriota > Nostoc)
Derived from the reference map by orthology, which does not show that the pathway is active here.

## Reaction sequence 1
Step 1: beta-D-Glucose 6-phosphate => D-Glucono-1,5-lactone 6-phosphate. beta-D-Glucose 6-phosphate + NADP+ <=> D-Glucono-1,5-lactone 6-phosphate + NADPH + H+ (R02736, EC 1.1.1.363, 1.1.1.49). Catalysed by glucose-6-phosphate 1-dehydrogenase: COO91_04289. Alternatively: beta-D-Glucose 6-phosphate + NAD+ <=> D-Glucono-1,5-lactone 6-phosphate + NADH + H+ (R10907, EC 1.1.1.363). Catalysed by glucose-6-phosphate 1-dehydrogenase: COO91_04289.
Step 2: D-Glucono-1,5-lactone 6-phosphate => 6-Phospho-D-gluconate. D-Glucono-1,5-lactone 6-phosphate + H2O <=> 6-Phospho-D-gluconate (R02035, EC 3.1.1.31). Catalysed by 6-phosphogluconolactonase: COO91_03260.
Step 3: 6-Phospho-D-gluconate => D-Ribulose 5-phosphate. 6-Phospho-D-gluconate + NADP+ <=> D-Ribulose 5-phosphate + CO2 + NADPH + H+ (R01528, EC 1.1.1.44). Catalysed by 6-phosphogluconate dehydrogenase: COO91_07322. Alternatively: 6-Phospho-D-gluconate + NAD+ <=> D-Ribulose 5-phosphate + CO2 + NADH + H+ (R10221, EC 1.1.1.343). Catalysed by 6-phosphogluconate dehydrogenase: COO91_07322.
Step 4: D-Ribulose 5-phosphate <=> D-Xylulose 5-phosphate (R01529, EC 5.1.3.1). Catalysed by ribulose-phosphate 3-epimerase: COO91_05909.
Step 5: From the product of step 3: D-Ribulose 5-phosphate <=> D-Ribose 5-phosphate. D-Ribose 5-phosphate <=> D-Ribulose 5-phosphate (R01056, EC 5.3.1.6). Catalysed by ribose 5-phosphate isomerase A: COO91_03788.
Step 6: D-Ribose 5-phosphate + D-Xylulose 5-phosphate <=> Sedoheptulose 7-phosphate + D-Glyceraldehyde 3-phosphate. Sedoheptulose 7-phosphate + D-Glyceraldehyde 3-phosphate <=> D-Ribose 5-phosphate + D-Xylulose 5-phosphate (R01641, EC 2.2.1.1). Catalysed by transketolase: COO91_06695.
Step 7: Sedoheptulose 7-phosphate + D-Glyceraldehyde 3-phosphate <=> D-Erythrose 4-phosphate + D-Fructose 6-phosphate (R08575, EC 2.2.1.2). Catalysed by transaldolase: COO91_00219, COO91_04288, COO91_08514, COO91_08709.
Step 8: D-Erythrose 4-phosphate + D-Xylulose 5-phosphate <=> D-Fructose 6-phosphate + D-Glyceraldehyde 3-phosphate. D-Fructose 6-phosphate + D-Glyceraldehyde 3-phosphate <=> D-Erythrose 4-phosphate + D-Xylulose 5-phosphate (R01067, EC 2.2.1.1). Catalysed by transketolase: COO91_06695.
Step 9: D-Fructose 6-phosphate <=> alpha-D-Glucose 6-phosphate. alpha-D-Glucose 6-phosphate <=> D-Fructose 6-phosphate (R13199, EC 5.3.1.9). Catalysed by glucose-6-phosphate isomerase: COO91_04465.
Step 10: alpha-D-Glucose 6-phosphate <=> beta-D-Glucose 6-phosphate (R02739, EC 5.3.1.9). Catalysed by glucose-6-phosphate isomerase: COO91_04465.

## Reaction sequence 2 (genes listed for only part of it)
Step 1: D-Ribulose 5-phosphate + Formaldehyde <=> D-arabino-Hex-3-ulose 6-phosphate. Reaction R05338. No gene is listed for this step.
Step 2: D-arabino-Hex-3-ulose 6-phosphate <=> D-Fructose 6-phosphate. Reaction R05339. No gene is listed for this step.
Step 3: D-Fructose 6-phosphate => D-Fructose 1,6-bisphosphate. ATP + D-Fructose 6-phosphate <=> ADP + D-Fructose 1,6-bisphosphate (R00756, EC 2.7.1.11). Catalysed by ATP-dependent phosphofructokinase / diphosphate-dependent phosphofructokinase: COO91_05693.
Step 4: D-Fructose 1,6-bisphosphate <=> D-Glyceraldehyde 3-phosphate. D-Fructose 1,6-bisphosphate <=> Glycerone phosphate + D-Glyceraldehyde 3-phosphate (R01068, EC 4.1.2.13). Catalysed by fructose-bisphosphate aldolase, class II: COO91_03022; fructose-bisphosphate aldolase, class I: COO91_07008.

## Further reactions
  2-Dehydro-3-deoxy-6-phospho-D-gluconate <=> D-Glyceraldehyde 3-phosphate + Pyruvate (R05605, EC 4.1.2.14). Catalysed by 2-dehydro-3-deoxyphosphogluconate aldolase / (4S)-4-hydroxy-2-oxoglutarate aldolase: COO91_04844.
  D-Ribose 5-phosphate <=> 5-Phospho-alpha-D-ribose 1-diphosphate. ATP + D-Ribose 5-phosphate <=> AMP + 5-Phospho-alpha-D-ribose 1-diphosphate (R01049, EC 2.7.6.1). Catalysed by ribose-phosphate pyrophosphokinase: COO91_07569.
  D-Xylulose 5-phosphate => D-Glyceraldehyde 3-phosphate. D-Xylulose 5-phosphate + Orthophosphate <=> Acetyl phosphate + D-Glyceraldehyde 3-phosphate + H2O (R01621, EC 4.1.2.9). Catalysed by xylulose-5-phosphate/fructose-6-phosphate phosphoketolase: COO91_05200.
  D-Fructose 6-phosphate <=> D-Fructose 1,6-bisphosphate. Diphosphate + D-Fructose 6-phosphate <=> Orthophosphate + D-Fructose 1,6-bisphosphate (R00764, EC 2.7.1.90). Catalysed by ATP-dependent phosphofructokinase / diphosphate-dependent phosphofructokinase: COO91_05693.
  D-Fructose 1,6-bisphosphate => D-Fructose 6-phosphate. D-Fructose 1,6-bisphosphate + H2O <=> D-Fructose 6-phosphate + Orthophosphate (R00762, EC 3.1.3.11). Catalysed by fructose-1,6-bisphosphatase I: COO91_04287; fructose-1,6-bisphosphatase II / sedoheptulose-1,7-bisphosphatase: COO91_04476.
  alpha-D-Glucose 6-phosphate <=> beta-D-Fructose 6-phosphate (R02740, EC 5.3.1.9). Catalysed by glucose-6-phosphate isomerase: COO91_04465.
  D-Gluconic acid => 6-Phospho-D-gluconate. ATP + D-Gluconic acid <=> ADP + 6-Phospho-D-gluconate (R01737, EC 2.7.1.12). Catalysed by gluconokinase: COO91_08850.
  D-Ribose <=> D-Ribose 5-phosphate. ATP + D-Ribose <=> ADP + D-Ribose 5-phosphate (R01051, EC 2.7.1.15). Catalysed by ribokinase: COO91_04826.
  beta-D-Glucose <=> D-Glucono-1,5-lactone. beta-D-Glucose + NAD+ <=> D-Glucono-1,5-lactone + NADH + H+ (R01520, EC 1.1.1.47). Catalysed by glucose 1-dehydrogenase: COO91_05920.
  beta-D-Glucose <=> D-Glucono-1,5-lactone. beta-D-Glucose + NADP+ <=> D-Glucono-1,5-lactone + NADPH + H+ (R01521, EC 1.1.1.47). Catalysed by glucose 1-dehydrogenase: COO91_05920.
  2-Deoxy-D-ribose 5-phosphate <=> D-Glyceraldehyde 3-phosphate. 2-Deoxy-D-ribose 5-phosphate <=> D-Glyceraldehyde 3-phosphate + Acetaldehyde (R01066, EC 4.1.2.4). Catalysed by deoxyribose-phosphate aldolase: COO91_06634.
  Deoxyribose <=> 2-Deoxy-D-ribose 5-phosphate. 2-Deoxy-D-ribose 5-phosphate + ADP <=> Deoxyribose + ATP (R02750, EC 2.7.1.15). Catalysed by ribokinase: COO91_04826.

The pathway described above: Pentose phosphate pathway - Nostoc flagelliforme
KEGG pathway nfl00030
Class: Metabolism > Carbohydrate metabolism

The pentose phosphate pathway is a process of glucose turnover that produces NADPH as reducing equivalents and pentoses as essential parts of nucleotides. There are two different phases in the pathway. One is irreversible oxidative phase in which glucose-6P is converted to ribulose-5P by oxidative decarboxylation, and NADPH is generated. The other is reversible non-oxidative phase in which phosphorylated sugars are interconverted to generate xylulose-5P, ribulose-5P, and ribose-5P. Phosphoribosyl pyrophosphate (PRPP) formed from ribose-5P is an activated compound used in the biosynthesis of histidine and purine/pyrimidine nucleotides. This pathway map also shows the Entner-Doudoroff pathway where 6-P-gluconate is dehydrated and then cleaved into pyruvate and glyceraldehyde-3P.

## Modules complete in this genome
  Pentose phosphate pathway (Pentose phosphate cycle) (M00004)
  PRPP biosynthesis, ribose-5P => PRPP (M00005)
  Pentose phosphate pathway, oxidative phase, glucose-6P => ribulose-5P (M00006)
  Pentose phosphate pathway, non-oxidative phase, fructose-6P => ribose-5P (M00007)
